MapMan bin: Lipid metabolism > fatty acid metabolism > acetyl-CoA generation > plastidial pyruvate kinase
Species: Cucumis sativus
Database: MapMan bin assignment (MapMan store resource 536)
Identifier: 5.1.2.1
Parent bin: Lipid metabolism > fatty acid metabolism > acetyl-CoA generation

Genes assigned to this bin (4):
csav3_1g016950, csav3_2g013320, csav3_3g021780, csav3_4g000040
